Organism: Fluviicola taffensis DSM 16823, genome GCF_000194605.1 (Bacteroidota); 5 of 9 orthologous groups of one pathway present.

- NadC, Nicotinate-nucleotide pyrophosphorylase (COG0157; EC 2.4.2.19): FLUTA_RS03590 (WP_013685488.1, 277 aa)
  nicotinate beta-D-ribonucleotide + CO2 + diphosphate = quinolinate + 5-phospho-alpha-D-ribose 1-diphosphate + 2 H(+)
- NadD, Nicotinate mononucleotide adenylyltransferase (COG1057; EC 2.7.7.18): FLUTA_RS08330 (WP_013686424.1, 204 aa)
  nicotinate beta-D-ribonucleotide + ATP + H(+) = deamido-NAD(+) + diphosphate
- NadE, NAD+ synthase (COG0171; EC 6.3.1.5): FLUTA_RS11375 (WP_013687027.1, 259 aa)
  deamido-NAD(+) + NH4(+) + ATP = AMP + diphosphate + NAD(+) + H(+)
- PncC, Nicotinamide mononucleotide deamidase (COG1546; EC 3.5.1.42): FLUTA_RS13540 (WP_013687446.1, 418 aa)
  beta-nicotinamide D-ribonucleotide + H2O = nicotinate beta-D-ribonucleotide + NH4(+)
- NadR3, Ribosylnicotinamide kinase (COG3172; EC 2.7.1.22): FLUTA_RS13200 (WP_013687382.1, 172 aa)
  beta-nicotinamide D-riboside + ATP = beta-nicotinamide D-ribonucleotide + ADP + H(+)
Not found in this genome: NadB (COG0029), NadA (COG0379), PncB (COG1488), NadR (COG1056)

Pathway or system: NAD biosynthesis.
